A KEGG organism pathway
Organism: Dechloromonas sp. HYN0024 (Prokaryotes > Bacteria > Betaproteobacteria > Dechloromonas)
Projected from a reference pathway through KEGG orthologs, so not all of it need apply to this organism.

Genes:
- secY (HYN24_01695): preprotein translocase subunit SecY [K03076]
- secE (HYN24_01530): preprotein translocase subunit SecE [K03073]
- secG (HYN24_11200): preprotein translocase subunit SecG [K03075]
- secD (HYN24_11825): protein translocase subunit SecD [K03072]
- secF (HYN24_11830): protein translocase subunit SecF [K03074]
- yajC (HYN24_11820): preprotein translocase subunit YajC [K03210]
- yidC (HYN24_15705): membrane protein insertase YidC [K03217]
- secA (HYN24_12805): preprotein translocase subunit SecA [K03070; EC 7.4.2.8]
- secB (HYN24_02640): protein-export chaperone SecB [K03071]
- HYN24_02780: signal recognition particle protein [K03106; EC 3.6.5.4]
- ffs (HYN24_03690): signal recognition particle sRNA small type [K01983]
- ftsY (HYN24_13690): signal recognition particle-docking protein FtsY [K03110]
- arsA (HYN24_07365): arsenical pump-driving ATPase [K01551; EC 7.3.2.7, 7.3.-.-]
- tatA (HYN24_12305): Sec-independent protein translocase subunit TatA [K03116]
- tatB (HYN24_12300): twin-arginine translocase subunit TatB [K03117]
- tatC (HYN24_12295): twin-arginine translocase subunit TatC [K03118]
- lepB (HYN24_07175): signal peptidase I [K03100; EC 3.4.21.89]
- HYN24_04850: lipoprotein signal peptidase [K03101; EC 3.4.23.36]

This pathway is Protein export - Dechloromonas sp. HYN0024.
KEGG pathway dey03060
Class: Genetic Information Processing > Folding, sorting and degradation
